Glutamine biosynthesis in Coxiella-like endosymbiont of Amblyomma americanum

Genome GCF_002850495.1 (Gammaproteobacteria); 2 of 6 orthologous groups present.

- GdhA, Glutamate dehydrogenase (COG0334; EC 1.4.1.2;EC 1.4.1.4): B1F76_RS00965 (WP_230206121.1, 427 aa)
  L-glutamate + NAD(+) + H2O = 2-oxoglutarate + NH4(+) + NADH + H(+); L-glutamate + NADP(+) + H2O = 2-oxoglutarate + NH4(+) + NADPH + H(+)
- GltD, NADPH-dependent glutamate synthase small chain (COG0493; EC 1.4.1.13): B1F76_RS02795 (WP_039670113.1, 1171 aa)
  2 L-glutamate + NADP(+) = L-glutamine + 2-oxoglutarate + NADPH + H(+)
Not found in this genome: GlnA (COG0174), GltB1 (COG0067), GltB2 (COG0069), GltB3 (COG0070)
